A KEGG organism pathway
Organism: Pseudomonas simiae PCL1751 (Prokaryotes > Bacteria > other Gammaproteobacteria > Pseudomonas)
Derived from the reference map by orthology, which does not show that the pathway is active here.

Reaction sequence 1:
(1) Uracil <=> 5,6-Dihydrouracil. 5,6-Dihydrouracil + NAD+ <=> Uracil + NADH + H+ (R00977, EC 1.3.1.1). Catalysed by dihydropyrimidine dehydrogenase (NAD+) subunit PreT: PF1751_v1c33790; dihydropyrimidine dehydrogenase (NAD+) subunit PreA: PF1751_v1c33800.
(2) 5,6-Dihydrouracil <=> 3-Ureidopropionate. 5,6-Dihydrouracil + H2O <=> 3-Ureidopropionate (R02269, EC 3.5.2.2). Catalysed by dihydropyrimidinase: hydA (PF1751_v1c33780).
(3) 3-Ureidopropionate => beta-Alanine. 3-Ureidopropionate + H2O <=> beta-Alanine + CO2 + Ammonia (R00905, EC 3.5.1.6). Catalysed by beta-ureidopropionase / N-carbamoyl-L-amino-acid hydrolase: PF1751_v1c33760, PF1751_v1c14670, PF1751_v1c34500.
(4) New starting compound: Thymine <=> (R)-5,6-Dihydrothymine. (R)-5,6-Dihydrothymine + NAD+ <=> Thymine + NADH + H+ (R11026, EC 1.3.1.1). Catalysed by dihydropyrimidine dehydrogenase (NAD+) subunit PreT: PF1751_v1c33790; dihydropyrimidine dehydrogenase (NAD+) subunit PreA: PF1751_v1c33800.
(5) (R)-5,6-Dihydrothymine <=> (R)-3-Ureidoisobutyrate. (R)-5,6-Dihydrothymine + H2O <=> (R)-3-Ureidoisobutyrate (R03055, EC 3.5.2.2). Catalysed by dihydropyrimidinase: hydA.
(6) (R)-3-Ureidoisobutyrate => (R)-3-Amino-2-methylpropanoate. (R)-3-Ureidoisobutyrate + H2O <=> (R)-3-Amino-2-methylpropanoate + CO2 + Ammonia (R04666, EC 3.5.1.6). Catalysed by beta-ureidopropionase / N-carbamoyl-L-amino-acid hydrolase: PF1751_v1c33760, PF1751_v1c14670, PF1751_v1c34500.

Reaction sequence 2:
(1) UDP => dUDP. dUDP + Thioredoxin disulfide + H2O <=> Thioredoxin + UDP (R02018, EC 1.17.4.1). Catalysed by ribonucleoside-diphosphate reductase alpha chain: PF1751_v1c42330; ribonucleoside-diphosphate reductase beta chain: PF1751_v1c42720, PF1751_v1c24470.
(2) dUDP <=> dUTP. ATP + dUDP <=> ADP + dUTP (R02331, EC 2.7.4.6). Catalysed by nucleoside-diphosphate kinase: ndk (PF1751_v1c45460).
(3) dUTP => dUMP. dUTP + H2O <=> dUMP + Diphosphate (R02100, EC 3.6.1.23). Catalysed by dUTP diphosphatase: dut (PF1751_v1c53970).
(4) dUMP => dTMP. dUMP + 5,10-Methylenetetrahydrofolate <=> Dihydrofolate + dTMP (R02101, EC 2.1.1.45). Catalysed by thymidylate synthase: thyA (PF1751_v1c52300).
(5) dTMP => dTDP. ATP + dTMP <=> ADP + dTDP (R02094, EC 2.7.4.9). Catalysed by dTMP kinase: tmk (PF1751_v1c42080).
(6) dTDP <=> dTTP. ATP + dTDP <=> ADP + dTTP (R02093, EC 2.7.4.6). Catalysed by nucleoside-diphosphate kinase: ndk.

Reaction sequence 3:
(1) UMP <=> UDP. ATP + UMP <=> ADP + UDP (R00158, EC 2.7.4.22). Catalysed by uridylate kinase: pyrH (PF1751_v1c12190).
(2) UDP <=> UTP. ATP + UDP <=> ADP + UTP (R00156, EC 2.7.4.6). Catalysed by nucleoside-diphosphate kinase: ndk.
(3) UTP => CTP. ATP + UTP + Ammonia <=> ADP + Orthophosphate + CTP (R00571, EC 6.3.4.2). Catalysed by CTP synthase: pyrG (PF1751_v1c12350). Alternatively: ATP + UTP + L-Glutamine + H2O <=> ADP + Orthophosphate + CTP + L-Glutamate (R00573, EC 6.3.4.2). Catalysed by CTP synthase: pyrG.
(4) CTP <=> CDP. ATP + CDP <=> ADP + CTP (R00570, EC 2.7.4.6). Catalysed by nucleoside-diphosphate kinase: ndk.

Reaction sequence 4:
(1) ADP => dADP. dADP + Thioredoxin disulfide + H2O <=> Thioredoxin + ADP (R02017, EC 1.17.4.1). Catalysed by ribonucleoside-diphosphate reductase alpha chain: PF1751_v1c42330; ribonucleoside-diphosphate reductase beta chain: PF1751_v1c42720, PF1751_v1c24470.
(2) dADP => dATP. ATP + dADP <=> ADP + dATP (R01137, EC 2.7.4.6). Catalysed by nucleoside-diphosphate kinase: ndk.
(3) New starting compound: GDP => dGDP. dGDP + Thioredoxin disulfide + H2O <=> GDP + Thioredoxin (R02019, EC 1.17.4.1). Catalysed by ribonucleoside-diphosphate reductase alpha chain: PF1751_v1c42330; ribonucleoside-diphosphate reductase beta chain: PF1751_v1c42720, PF1751_v1c24470.
(4) dGDP => dGTP. ATP + dGDP <=> ADP + dGTP (R01857, EC 2.7.4.6). Catalysed by nucleoside-diphosphate kinase: ndk.
(5) New starting compound: CDP => dCDP. dCDP + Thioredoxin disulfide + H2O <=> Thioredoxin + CDP (R02024, EC 1.17.4.1). Catalysed by ribonucleoside-diphosphate reductase alpha chain: PF1751_v1c42330; ribonucleoside-diphosphate reductase beta chain: PF1751_v1c42720, PF1751_v1c24470.
(6) dCDP <=> dCTP. ATP + dCDP <=> ADP + dCTP (R02326, EC 2.7.4.6). Catalysed by nucleoside-diphosphate kinase: ndk.
(7) New starting compound: UDP => dUDP. Reaction R02018 (PF1751_v1c42330, PF1751_v1c42720, PF1751_v1c24470), as in step 1 of reaction sequence 2.
(8) dUDP <=> dUTP. Reaction R02331 (ndk), as in step 2 of reaction sequence 2.

Reaction sequence 5:
(1) L-Glutamine => Carbamoyl phosphate. 2 ATP + L-Glutamine + HCO3- + H2O <=> 2 ADP + Orthophosphate + L-Glutamate + Carbamoyl phosphate (R00575, EC 6.3.5.5). Catalysed by carbamoyl-phosphate synthase large subunit: carB (PF1751_v1c47150); carbamoyl-phosphate synthase small subunit: carA (PF1751_v1c47160).
(2) Carbamoyl phosphate => N-Carbamoyl-L-aspartate. Carbamoyl phosphate + L-Aspartate <=> Orthophosphate + N-Carbamoyl-L-aspartate (R01397, EC 2.1.3.2). Catalysed by aspartate carbamoyltransferase catalytic subunit: pyrB (PF1751_v1c51770).
(3) N-Carbamoyl-L-aspartate <=> (S)-Dihydroorotate. (S)-Dihydroorotate + H2O <=> N-Carbamoyl-L-aspartate (R01993, EC 3.5.2.3). Catalysed by dihydroorotase: pyrC (PF1751_v1c11050), pyrC (PF1751_v1c51780), PF1751_v1c55080.
(4) (S)-Dihydroorotate <=> Orotate. (S)-Dihydroorotate + Quinone <=> Orotate + Hydroquinone (R01868, EC 1.3.5.2). Catalysed by dihydroorotate dehydrogenase: pyrD (PF1751_v1c41110).
(5) Orotate + 5-Phospho-alpha-D-ribose 1-diphosphate <=> Orotidine 5'-phosphate. Orotidine 5'-phosphate + Diphosphate <=> Orotate + 5-Phospho-alpha-D-ribose 1-diphosphate (R01870, EC 2.4.2.10). Catalysed by orotate phosphoribosyltransferase: pyrE (PF1751_v1c54010).
(6) Orotidine 5'-phosphate => UMP. Orotidine 5'-phosphate <=> UMP + CO2 (R00965, EC 4.1.1.23). Catalysed by orotidine-5'-phosphate decarboxylase: pyrF (PF1751_v1c17980).

Further reactions:
- Uracil => UMP. UMP + Diphosphate <=> Uracil + 5-Phospho-alpha-D-ribose 1-diphosphate (R00966, EC 2.4.2.9). Catalysed by uracil phosphoribosyltransferase: upp (PF1751_v1c08660); pyrimidine operon attenuation protein / uracil phosphoribosyltransferase: pyrR (PF1751_v1c51760).
- UMP => Uridine. UMP + H2O <=> Uridine + Orthophosphate (R00963, EC 3.1.3.5). Catalysed by 5'-nucleotidase: PF1751_v1c16770; 5'/3'-nucleotidase: surE (PF1751_v1c12450).
- UMP => Uracil. UMP + H2O <=> Uracil + D-Ribose 5-phosphate (R12955, EC 3.2.2.10). Catalysed by pyrimidine/purine-5'-nucleotide nucleosidase: PF1751_v1c15860.
- Uridine <=> Uracil. Uridine + Orthophosphate <=> Uracil + alpha-D-Ribose 1-phosphate (R01876, EC 2.4.2.2). Catalysed by purine/pyrimidine-nucleoside phosphorylase: PF1751_v1c38940.
- dUMP => dUDP. ATP + dUMP <=> ADP + dUDP (R02098, EC 2.7.4.9). Catalysed by dTMP kinase: tmk.
- dUMP => Deoxyuridine. dUMP + H2O <=> Deoxyuridine + Orthophosphate (R02102, EC 3.1.3.5, 3.1.3.89). Catalysed by 5'-nucleotidase: PF1751_v1c16770; 5'/3'-nucleotidase: surE; 5'-nucleotidase: PF1751_v1c14150.
- dTMP => Thymidine. dTMP + H2O <=> Thymidine + Orthophosphate (R01569, EC 3.1.3.5, 3.1.3.89). Catalysed by 5'-nucleotidase: PF1751_v1c16770; 5'/3'-nucleotidase: surE; 5'-nucleotidase: PF1751_v1c14150.
- dTMP => Thymine. dTMP + H2O <=> Thymine + 2-Deoxy-D-ribose 1-phosphate (R12956, EC 3.2.2.10). Catalysed by pyrimidine/purine-5'-nucleotide nucleosidase: PF1751_v1c15860.
- Thymidine <=> Thymine + 2-Deoxy-D-ribose 1-phosphate. Thymidine + Orthophosphate <=> Thymine + 2-Deoxy-D-ribose 1-phosphate (R01570, EC 2.4.2.2). Catalysed by purine/pyrimidine-nucleoside phosphorylase: PF1751_v1c38940.
- dTTP => dTMP. dTTP + H2O <=> dTMP + Diphosphate (R11323, EC 3.6.1.9, 3.6.1.-). Catalysed by nucleoside triphosphate diphosphatase: mazG (PF1751_v1c40000); nucleoside triphosphate pyrophosphatase: maf (PF1751_v1c08330).
- UTP => UMP. UTP + H2O <=> UMP + Diphosphate (R00662, EC 3.6.1.9, 3.6.1.-). Catalysed by nucleoside triphosphate diphosphatase: mazG; nucleoside triphosphate pyrophosphatase: maf; UTP pyrophosphatase: PF1751_v1c51210.
- UTP => dUTP. UTP + Formate <=> dUTP + CO2 + H2O (R11635, EC 1.1.98.6). Catalysed by ribonucleoside-triphosphate reductase (formate): PF1751_v1c30600.
- CTP => CMP. CTP + H2O <=> CMP + Diphosphate (R00515, EC 3.6.1.9, 3.6.1.-). Catalysed by nucleoside triphosphate diphosphatase: mazG; nucleoside triphosphate pyrophosphatase: maf.
- CMP => Cytosine. CMP + H2O <=> Cytosine + D-Ribose 5-phosphate (R00510, EC 3.2.2.10). Catalysed by pyrimidine/purine-5'-nucleotide nucleosidase: PF1751_v1c15860.
- Cytosine => Uracil. Cytosine + H2O <=> Uracil + Ammonia (R00974, EC 3.5.4.1). Catalysed by cytosine/creatinine deaminase: codA (PF1751_v1c19320).
- Cytosine <=> Cytidine. Cytidine + Orthophosphate <=> Cytosine + alpha-D-Ribose 1-phosphate (R02296, EC 2.4.2.2). Catalysed by purine/pyrimidine-nucleoside phosphorylase: PF1751_v1c38940.
- CMP => Cytidine. CMP + H2O <=> Cytidine + Orthophosphate (R00511, EC 3.1.3.5). Catalysed by 5'-nucleotidase: PF1751_v1c16770; 5'/3'-nucleotidase: surE.
- CMP <=> CDP. ATP + CMP <=> ADP + CDP (R00512, EC 2.7.4.25). Catalysed by CMP/dCMP kinase: cmk (PF1751_v1c16160).
- dCMP => Deoxycytidine. dCMP + H2O <=> Deoxycytidine + Orthophosphate (R01664, EC 3.1.3.5, 3.1.3.89). Catalysed by 5'-nucleotidase: PF1751_v1c16770; 5'/3'-nucleotidase: surE; 5'-nucleotidase: PF1751_v1c14150.
- dCMP <=> dCDP. ATP + dCMP <=> ADP + dCDP (R01665, EC 2.7.4.25). Catalysed by CMP/dCMP kinase: cmk.
- 2'-Deoxy-5-hydroxymethylcytidine-5'-diphosphate => 2'-Deoxy-5-hydroxymethylcytidine-5'-triphosphate. 2'-Deoxy-5-hydroxymethylcytidine-5'-diphosphate + ATP <=> 2'-Deoxy-5-hydroxymethylcytidine-5'-triphosphate + ADP (R00139, EC 2.7.4.6). Catalysed by nucleoside-diphosphate kinase: ndk.
- dCTP => dUTP. dCTP + H2O <=> dUTP + Ammonia (R02325, EC 3.5.4.13). Catalysed by dCTP deaminase: dcd (PF1751_v1c12500).
- CTP => dCTP. CTP + Formate <=> dCTP + CO2 + H2O (R11636, EC 1.1.98.6). Catalysed by ribonucleoside-triphosphate reductase (formate): PF1751_v1c30600.
- 5-Methylcytosine => Thymine. 5-Methylcytosine + H2O <=> Thymine + Ammonia (R01411, EC 3.5.4.1). Catalysed by cytosine/creatinine deaminase: codA.
- 3'-UMP => Uridine. 3'-UMP + H2O <=> Uridine + Orthophosphate (R01877, EC 3.1.3.6). Catalysed by 5'/3'-nucleotidase: surE.
- 3'-CMP => Cytidine. 3'-CMP + H2O <=> Cytidine + Orthophosphate (R02370, EC 3.1.3.6). Catalysed by 5'/3'-nucleotidase: surE.

Compounds on the reference map, across all species:
UDP; DNA; RNA; CMP; CTP; L-Glutamine; UTP; Urea; beta-Alanine; UMP; Uracil; CDP; 5-Phospho-alpha-D-ribose 1-diphosphate; Carbamoyl phosphate; Thymine; Thymidine; 3-Oxopropanoate; dCMP; Orotate; Uridine; (S)-Dihydroorotate; dTDP; dTMP; dUMP; Cytosine; Malonate; 5,6-Dihydrouracil; N-Carbamoyl-L-aspartate; dCTP; dTTP; dUTP; Cytidine; Deoxyuridine; 2-Deoxy-D-ribose 1-phosphate; dCDP; Barbiturate; Deoxycytidine; 3',5'-Cyclic CMP; 3-Hydroxypropanoate; Orotidine 5'-phosphate; Pseudouridine 5'-phosphate; (R)-3-Amino-2-methylpropanoate; dUDP; 3'-UMP; Carbamate; Pseudouridine; Methylmalonate; 2',3'-Cyclic CMP; 2',3'-Cyclic UMP; 5-Methylcytosine; 3-Ureidopropionate; 5-Hydroxymethyldeoxycytidylate; 5-Methylbarbiturate; 3'-CMP; P1,P4-Bis(5'-uridyl) tetraphosphate; 2'-Deoxy-5-hydroxymethylcytidine-5'-diphosphate; 2'-Deoxy-5-hydroxymethylcytidine-5'-triphosphate; 3-Oxo-3-ureidopropanoate; (Z)-3-Ureidoacrylate peracid; (Z)-3-Peroxyaminoacrylate; Aminoacrylate; Ureidoacrylate; 3-Oxo-3-ureidoisobutyrate; (R)-5,6-Dihydrothymine; (R)-3-Ureidoisobutyrate; 3',5'-Cyclic UMP

The pathway described above: Pyrimidine metabolism - Pseudomonas simiae PCL1751
KEGG pathway pfw00240
Class: Metabolism > Nucleotide metabolism

Modules complete in this genome:
- Pyrimidine degradation, uracil => beta-alanine, thymine => 3-aminoisobutanoate (M00046)
- Pyrimidine ribonucleotide biosynthesis, UMP => UDP/UTP,CDP/CTP (M00052)
- Deoxyribonucleotide biosynthesis, ADP/GDP/CDP/UDP => dATP/dGTP/dCTP/dUTP (M00053)
- Pyrimidine deoxyribonucleotide biosynthesis, UDP => dTTP (M00938)

Related pathways:
- Pentose phosphate pathway; Arginine biosynthesis; Alanine, aspartate and glutamate metabolism; Valine, leucine and isoleucine degradation; beta-Alanine metabolism
